Galactose metabolism in Maricaulis maris MCS10

Class: Carbohydrate metabolism. Proteins placed by automatic annotation (unreviewed entries).

Member: UDP-glucose 4-epimerase (EC 5.1.3.2). Genes: Mmar10_2760 (Q0AKZ9)
  UDP-alpha-D-glucose = UDP-alpha-D-galactose [RHEA:22168]
